Pathway: beta-Lactam resistance - Nitrosomonas ureae
KEGG pathway nur01501
Organism: Nitrosomonas ureae (Prokaryotes > Bacteria > Betaproteobacteria > Nitrosomonas)
Genes are placed on KEGG's reference pathway by orthology. The organism may not use every step.
Class: Human Diseases > Drug resistance: antimicrobial

The beta-lactam antibiotics are the most widely used group of antibiotics, which exert their effect by interfering with the structural crosslinking of peptidoglycans in bacterial cell walls. Over the past decades, a rapid increase in the number of beta-lactam-resistant clinical isolates is observed. Bacterial resistance to beta-lactam antibiotics can be achieved by any of the following strategies: producing inactivating enzymes called beta-lactamases, altering the beta-lactam targets of penicillin-binding proteins (PBPs), reducing transport of beta-lactams into the periplasmic space via changes in porins, and using the mechanisms for exclusion of beta-lactams by way of efflux pumps. Resistance may result from intrinsic properties of organisms, through gene mutations, and through plasmid- and transposon-specified genes.

Interactions and regulation (reference wiring, genes placed by orthology):
- beta-Lactam antibiotics inhibits ATY38_08695 [mrcA], ATY38_04330 [mrdA], ATY38_04840 [ftsI] and the complex of ATY38_06200 [acrB] + ATY38_06195 [acrA] + ATY38_04970 [tolC]/ATY38_04865 [oprM]/ATY38_14460 [oprM].
- beta-Lactam antibiotics indirectly activates ATY38_10160 [ampG].
- ATY38_10160 [ampG] indirectly activates ATY38_08015 [nagZ].

Genes:
- ATY38_10160: AmpG family muropeptide MFS transporter [K08218]
- ATY38_08015: beta-hexosaminidase [K01207; EC 3.2.1.52]
- ATY38_06195: secretion protein HlyD [K03585]
- ATY38_06200: RND transporter [K18138]
- ATY38_04865: transporter [K18139]
- ATY38_14460: transporter [K18139]
- ATY38_04970: channel protein TolC [K12340]
- ATY38_08695: penicillin-binding protein [K05366; EC 2.4.99.28, 3.4.16.4]
- ATY38_04330: penicillin-binding protein 2 [K05515; EC 3.4.16.4]
- ATY38_04840: cell division protein [K03587; EC 3.4.16.4]
